Oxidative phosphorylation in Streptomyces liangshanensis

Class: Energy metabolism. Proteins placed by automatic annotation (unreviewed entries).

Member: cytochrome-c oxidase (EC 7.1.1.9). Genes: ctaD (HA039_25325, A0A6G9H3R6), ctaD (HA039_31720, A0A6G9H6U9)
  4 Fe(II)-[cytochrome c] + O2 + 8 H(+)(in) = 4 Fe(III)-[cytochrome c] + 2 H2O + 4 H(+)(out) [RHEA:11436]
